A KEGG organism pathway
Organism: Cytobacillus kochii (Prokaryotes > Bacteria > Bacilli > Cytobacillus)
Genes are placed on KEGG's reference pathway by orthology. The organism may not use every step.

Reaction sequence 1:
Step 1: GTP => 2,5-Diamino-6-(5-phospho-D-ribosylamino)pyrimidin-4(3H)-one. GTP + 4 H2O <=> Formate + 2,5-Diamino-6-(5-phospho-D-ribosylamino)pyrimidin-4(3H)-one + 2 Orthophosphate (R00425, EC 3.5.4.25). Catalysed by GTP cyclohydrolase II: CKF48_08225; 3,4-dihydroxy 2-butanone 4-phosphate synthase / GTP cyclohydrolase II: ribB (CKF48_19905).
Step 2: 2,5-Diamino-6-(5-phospho-D-ribosylamino)pyrimidin-4(3H)-one => 5-Amino-6-(5'-phosphoribosylamino)uracil. 2,5-Diamino-6-(5-phospho-D-ribosylamino)pyrimidin-4(3H)-one + H2O <=> 5-Amino-6-(5'-phosphoribosylamino)uracil + Ammonia (R03459, EC 3.5.4.26). Catalysed by diaminohydroxyphosphoribosylaminopyrimidine deaminase / 5-amino-6-(5-phosphoribosylamino)uracil reductase: ribD (CKF48_08220).
Step 3: 5-Amino-6-(5'-phosphoribosylamino)uracil => 5-Amino-6-(5'-phospho-D-ribitylamino)uracil. 5-Amino-6-(5'-phospho-D-ribitylamino)uracil + NADP+ <=> 5-Amino-6-(5'-phosphoribosylamino)uracil + NADPH + H+ (R03458, EC 1.1.1.193). Catalysed by diaminohydroxyphosphoribosylaminopyrimidine deaminase / 5-amino-6-(5-phosphoribosylamino)uracil reductase: ribD.
Step 4: 5-Amino-6-(5'-phospho-D-ribitylamino)uracil => 5-Amino-6-(1-D-ribitylamino)uracil. 5-Amino-6-(5'-phospho-D-ribitylamino)uracil + H2O <=> 5-Amino-6-(1-D-ribitylamino)uracil + Orthophosphate (R07280, EC 3.1.3.104). Catalysed by 5-amino-6-(5-phospho-D-ribitylamino)uracil phosphatase: CKF48_02260.
Step 5: New starting compound: D-Ribulose 5-phosphate => L-3,4-Dihydroxybutan-2-one 4-phosphate. D-Ribulose 5-phosphate <=> L-3,4-Dihydroxybutan-2-one 4-phosphate + Formate (R07281, EC 4.1.99.12). Catalysed by 3,4-dihydroxy 2-butanone 4-phosphate synthase: ribB.
Step 6: 5-Amino-6-(1-D-ribitylamino)uracil + L-3,4-Dihydroxybutan-2-one 4-phosphate => 6,7-Dimethyl-8-(D-ribityl)lumazine. 5-Amino-6-(1-D-ribitylamino)uracil + L-3,4-Dihydroxybutan-2-one 4-phosphate <=> 6,7-Dimethyl-8-(D-ribityl)lumazine + 2 H2O + Orthophosphate (R04457, EC 2.5.1.78). Catalysed by 6,7-dimethyl-8-ribityllumazine synthase: CKF48_19910.
Step 7: 6,7-Dimethyl-8-(D-ribityl)lumazine => Riboflavin. 2 6,7-Dimethyl-8-(D-ribityl)lumazine <=> Riboflavin + 5-Amino-6-(1-D-ribitylamino)uracil (R00066, EC 2.5.1.9). Catalysed by riboflavin synthase: CKF48_19900.
Step 8: Riboflavin => FMN. ATP + Riboflavin <=> ADP + FMN (R00549, EC 2.7.1.26). Catalysed by riboflavin kinase / FMN adenylyltransferase: ribF (CKF48_00380), CKF48_08585.
Step 9: FMN => FAD. ATP + FMN <=> Diphosphate + FAD (R00161, EC 2.7.7.2). Catalysed by riboflavin kinase / FMN adenylyltransferase: ribF, CKF48_08585.

Further reactions:
  FMN => Reduced FMN. Reduced FMN + NADP+ <=> FMN + NADPH + H+ (R05706, EC 1.5.1.38). Catalysed by FMN reductase: ssuE (CKF48_02540); FMN reductase (NADPH): CKF48_03045.
  FAD => FADH2. FAD + NADPH + H+ <=> FADH2 + NADP+ (R09520, EC 1.5.1.45). Catalysed by FAD reductase [NAD(P)H]: CKF48_21905.
  FAD => FADH2. FADH2 + NAD+ <=> FAD + NADH + H+ (R09748, EC 1.5.1.45). Catalysed by FAD reductase [NAD(P)H]: CKF48_21905.
  Dimethylallyl diphosphate => Dimethylallyl phosphate. Dimethylallyl diphosphate + H2O <=> Dimethylallyl phosphate + Orthophosphate (R12896, EC 3.6.1.-). Catalysed by ADP-ribose diphosphatase: CKF48_18525.
  Prenol => Dimethylallyl phosphate. Prenol + ATP <=> Dimethylallyl phosphate + ADP (R12897, EC 2.7.1.-). Catalysed by hydroxyethylthiazole kinase: CKF48_21380.

Compounds on the reference map, across all species:
FAD; GTP; FMN; D-Ribulose 5-phosphate; Dimethylallyl diphosphate; Riboflavin; Ribitol; Reduced riboflavin; 5-Amino-6-(5'-phosphoribosylamino)uracil; 2,5-Diamino-6-(5-phospho-D-ribosylamino)pyrimidin-4(3H)-one; FADH2; Prenol; Lumichrome; Reduced FMN; Dimethylbenzimidazole; 6,7-Dimethyl-8-(D-ribityl)lumazine; 5-Amino-6-(5'-phospho-D-ribitylamino)uracil; 5-Amino-6-(1-D-ribitylamino)uracil; 7-Hydroxy-6-methyl-8-ribityllumazine; L-3,4-Dihydroxybutan-2-one 4-phosphate; 2-Amino-5-formylamino-6-(5-phospho-D-ribosylamino)pyrimidin-4(3H)-one; 2,5-Diamino-6-(5-phospho-D-ribitylamino)pyrimidin-4(3H)-one; Dimethylallyl phosphate; Prenylated FMNH2

The pathway described above: Riboflavin metabolism - Cytobacillus kochii
KEGG pathway bko00740
Class: Metabolism > Metabolism of cofactors and vitamins

Modules complete in this genome:
  Riboflavin biosynthesis, plants and bacteria, GTP => riboflavin/FMN/FAD (M00125)

Related pathways:
  Pentose phosphate pathway; Pentose and glucuronate interconversions; Purine metabolism; Porphyrin metabolism; Terpenoid backbone biosynthesis
